Organism: Luteimicrobium subarcticum. Proteins placed by automatic annotation (unreviewed entries).

Sub-pathway: L-threonine from L-aspartate
Step 1 of 5: aspartate kinase (EC 2.7.2.4). Genes: CLV34_2452 (A0A2M8W6I3)
  L-aspartate + ATP = 4-phospho-L-aspartate + ADP [RHEA:23776]
Step 2 of 5: aspartate-semialdehyde dehydrogenase (EC 1.2.1.11). Genes: asd (CLV34_2451, A0A2M8W6H7)
  L-aspartate 4-semialdehyde + phosphate + NADP(+) = 4-phospho-L-aspartate + NADPH + H(+) [RHEA:24284]
Step 3 of 5: homoserine dehydrogenase (EC 1.1.1.3). Genes: CLV34_3257 (A0A2M8W1L1)
  L-homoserine + NAD(+) = L-aspartate 4-semialdehyde + NADH + H(+) [RHEA:15757]
  L-homoserine + NADP(+) = L-aspartate 4-semialdehyde + NADPH + H(+) [RHEA:15761]
Step 4 of 5: homoserine kinase (EC 2.7.1.39). Genes: thrB (CLV34_3255, A0A2M8W1I9)
  L-homoserine + ATP = O-phospho-L-homoserine + ADP + H(+) [RHEA:13985]
Step 5 of 5: threonine synthase (EC 4.2.3.1). Genes: CLV34_3256 (A0A2M8W1L6)
  O-phospho-L-homoserine + H2O = L-threonine + phosphate [RHEA:10840]

Pathway: L-threonine biosynthesis (amino-acid biosynthesis) in Luteimicrobium subarcticum.
